L-valine biosynthesis in Sphaerisporangium album

Class: Amino-acid biosynthesis. Proteins placed by automatic annotation (unreviewed entries).

Sub-pathway: L-valine from pyruvate
Step 1 of 4: acetolactate synthase (EC 2.2.1.6). Genes: DQ384_06940 (A0A367FPM5), DQ384_06945 (A0A367FQV8)
  2 pyruvate + H(+) = (2S)-2-acetolactate + CO2 [RHEA:25249]
Step 2 of 4: ketol-acid reductoisomerase (NADP(+)) (EC 1.1.1.86); ketol-acid reductoisomerase [NAD(P)(+)] (EC 1.1.1.383). Genes: ilvC (DQ384_06935, A0A367FPV5)
  (2R)-2,3-dihydroxy-3-methylbutanoate + NADP(+) = (2S)-2-acetolactate + NADPH + H(+) [RHEA:22068]
  (2R,3R)-2,3-dihydroxy-3-methylpentanoate + NADP(+) = (S)-2-ethyl-2-hydroxy-3-oxobutanoate + NADPH + H(+) [RHEA:13493]
Step 3 of 4: dihydroxy-acid dehydratase (EC 4.2.1.9). Genes: ilvD (DQ384_34375, A0A367EZJ8)
  (2R)-2,3-dihydroxy-3-methylbutanoate = 3-methyl-2-oxobutanoate + H2O [RHEA:24809]
  (2R,3R)-2,3-dihydroxy-3-methylpentanoate = (S)-3-methyl-2-oxopentanoate + H2O [RHEA:27694]
Step 4 of 4: branched-chain-amino-acid transaminase (EC 2.6.1.42). Genes: DQ384_06860 (A0A367FP83)
  L-leucine + 2-oxoglutarate = 4-methyl-2-oxopentanoate + L-glutamate [RHEA:18321]
  L-valine + 2-oxoglutarate = 3-methyl-2-oxobutanoate + L-glutamate [RHEA:24813]
  L-isoleucine + 2-oxoglutarate = (S)-3-methyl-2-oxopentanoate + L-glutamate [RHEA:24801]
Step 4 of 4: branched-chain-amino-acid transaminase (EC 2.6.1.42). Genes: ilvE (DQ384_30000, A0A367F768)
  L-isoleucine + 2-oxoglutarate = (S)-3-methyl-2-oxopentanoate + L-glutamate [RHEA:24801]
  L-valine + 2-oxoglutarate = 3-methyl-2-oxobutanoate + L-glutamate [RHEA:24813]
  L-leucine + 2-oxoglutarate = 4-methyl-2-oxopentanoate + L-glutamate [RHEA:18321]
